Lipoprotein biosynthesis (signal peptide cleavage) in Leptospirillum ferrooxidans C2-3

Class: Protein modification. Proteins placed by automatic annotation (unreviewed entries).

Other members. Genes: lspA (LFE_2364, I0IRY6)
